MapMan bin: Protein translocation > chloroplast > inner envelope Sec2 post-import insertion system > component SecE2
Species: Anthoceros agrestis
Database: MapMan bin assignment (PLAZA 5.0)
Identifier: 23.1.4.3
Parent bin: Protein translocation > chloroplast > inner envelope Sec2 post-import insertion system

Genes assigned to this bin (1):
- AagrBONN_evm.TU.Sc2ySwM_369.552
